Tetrahydrofolate biosynthesis in Mycobacterium sherrisii

Class: Cofactor biosynthesis. Proteins placed by automatic annotation (unreviewed entries).

Sub-pathway: 2-amino-4-hydroxy-6-hydroxymethyl-7,8-dihydropteridine diphosphate from 7,8-dihydroneopterin triphosphate
Step 3 of 4: dihydroneopterin aldolase (EC 4.1.2.25); 7,8-dihydroneopterin oxygenase (EC 1.13.11.81). Genes: BHQ21_13595 (A0A1E3SU84)
  7,8-dihydroneopterin = 6-hydroxymethyl-7,8-dihydropterin + glycolaldehyde [RHEA:10540]
  7,8-dihydroneopterin + O2 = 7,8-dihydroxanthopterin + glycolaldehyde + formate + H(+) [RHEA:45332]
Step 4 of 4: 2-amino-4-hydroxy-6-hydroxymethyldihydropteridine diphosphokinase (EC 2.7.6.3). Genes: BHQ21_13600 (A0A1E3SU73)
  6-hydroxymethyl-7,8-dihydropterin + ATP = (7,8-dihydropterin-6-yl)methyl diphosphate + AMP + H(+) [RHEA:11412]

Sub-pathway: 7,8-dihydrofolate from 2-amino-4-hydroxy-6-hydroxymethyl-7,8-dihydropteridine diphosphate and 4-aminobenzoate
Step 1 of 2: dihydropteroate synthase (EC 2.5.1.15). Genes: BHQ21_13590 (A0A1E3SU53)
  (7,8-dihydropterin-6-yl)methyl diphosphate + 4-aminobenzoate = 7,8-dihydropteroate + diphosphate [RHEA:19949]

Sub-pathway: 5,6,7,8-tetrahydrofolate from 7,8-dihydrofolate
Step 1 of 1: dihydrofolate reductase (EC 1.5.1.3). Genes: BHQ21_14055 (A0A1E3STS2)
  (6S)-5,6,7,8-tetrahydrofolate + NADP(+) = 7,8-dihydrofolate + NADPH + H(+) [RHEA:15009]

Not placed at a step:
Other members. Genes: BHQ21_05045 (A0A1E3T3T3)
